L-phenylalanine degradation in Microbotryum silenes-dioicae

Class: Amino-acid degradation. Proteins placed by automatic annotation (unreviewed entries).

Sub-pathway: acetoacetate and fumarate from L-phenylalanine
Step 6 of 6: fumarylacetoacetase (EC 3.7.1.2). Genes: BQ5605_C001g00527 (BQ5605_C001G00527, A0A2X0M7Q9)
  4-fumarylacetoacetate + H2O = acetoacetate + fumarate + H(+) [RHEA:10244]
